A KEGG organism pathway
Organism: Paenibacillus litoralis MBLB4367 (Prokaryotes > Bacteria > Bacilli > Caryophanales)
The steps and any description are KEGG's general ones. This genome's genes are matched to them by orthology.
Only part of this genome's gene assignments is listed here.

Reactions:
  Acetyl-[acyl-carrier protein] + Malonyl-[acyl-carrier protein] => Acetoacetyl-[acp]. Acetyl-[acyl-carrier protein] + Malonyl-[acyl-carrier protein] <=> Acetoacetyl-[acp] + CO2 + Acyl-carrier protein (R04355, EC 2.3.1.179). Catalysed by 3-oxoacyl-[acyl-carrier-protein] synthase II: fabF (ACKGJP_22350).
  Butyryl-[acp] + Malonyl-[acyl-carrier protein] => 3-Oxohexanoyl-[acp]. Butyryl-[acp] + Malonyl-[acyl-carrier protein] <=> 3-Oxohexanoyl-[acp] + CO2 + Acyl-carrier protein (R04952, EC 2.3.1.179). Catalysed by 3-oxoacyl-[acyl-carrier-protein] synthase II: fabF.
  Hexanoyl-[acp] + Malonyl-[acyl-carrier protein] => 3-Oxooctanoyl-[acp]. Hexanoyl-[acp] + Malonyl-[acyl-carrier protein] <=> 3-Oxooctanoyl-[acp] + CO2 + Acyl-carrier protein (R04957, EC 2.3.1.179). Catalysed by 3-oxoacyl-[acyl-carrier-protein] synthase II: fabF.
  Octanoyl-[acp] + Malonyl-[acyl-carrier protein] => 3-Oxodecanoyl-[acp]. Octanoyl-[acp] + Malonyl-[acyl-carrier protein] <=> 3-Oxodecanoyl-[acp] + CO2 + Acyl-carrier protein (R04960, EC 2.3.1.179). Catalysed by 3-oxoacyl-[acyl-carrier-protein] synthase II: fabF.
  Decanoyl-[acp] + Malonyl-[acyl-carrier protein] => 3-Oxododecanoyl-[acp]. Decanoyl-[acp] + Malonyl-[acyl-carrier protein] <=> 3-Oxododecanoyl-[acp] + CO2 + Acyl-carrier protein (R04963, EC 2.3.1.179). Catalysed by 3-oxoacyl-[acyl-carrier-protein] synthase II: fabF.
  Dodecanoyl-[acyl-carrier protein] + Malonyl-[acyl-carrier protein] => 3-Oxotetradecanoyl-[acp]. Dodecanoyl-[acyl-carrier protein] + Malonyl-[acyl-carrier protein] <=> 3-Oxotetradecanoyl-[acp] + CO2 + Acyl-carrier protein (R04726, EC 2.3.1.179). Catalysed by 3-oxoacyl-[acyl-carrier-protein] synthase II: fabF.
  Tetradecanoyl-[acp] + Malonyl-[acyl-carrier protein] => 3-Oxohexadecanoyl-[acp]. Tetradecanoyl-[acp] + Malonyl-[acyl-carrier protein] <=> 3-Oxohexadecanoyl-[acp] + CO2 + Acyl-carrier protein (R04968, EC 2.3.1.179). Catalysed by 3-oxoacyl-[acyl-carrier-protein] synthase II: fabF.
  Acetyl-CoA <=> Malonyl-CoA. ATP + Acetyl-CoA + HCO3- <=> ADP + Orthophosphate + Malonyl-CoA (R00742, EC 6.4.1.2). Catalysed by acetyl-CoA carboxylase, biotin carboxylase subunit: accC (ACKGJP_15110).
  Acyl-[acyl-carrier protein] + Malonyl-[acyl-carrier protein] => 3-Oxoacyl-[acyl-carrier protein]. Acyl-[acyl-carrier protein] + Malonyl-[acyl-carrier protein] <=> 3-Oxoacyl-[acyl-carrier protein] + CO2 + Acyl-carrier protein (R02768, EC 2.3.1.179). Catalysed by 3-oxoacyl-[acyl-carrier-protein] synthase II: fabF.
  Hexadecanoyl-[acp] + Malonyl-[acyl-carrier protein] => 3-Oxostearoyl-[acp]. Hexadecanoyl-[acp] + Malonyl-[acyl-carrier protein] <=> 3-Oxostearoyl-[acp] + Acyl-carrier protein + CO2 (R07762, EC 2.3.1.179). Catalysed by 3-oxoacyl-[acyl-carrier-protein] synthase II: fabF.

This pathway is Fatty acid biosynthesis - Paenibacillus litoralis MBLB4367.
KEGG pathway plir00061
Class: Metabolism > Lipid metabolism
